A KEGG organism pathway
Organism: Paraperibacillus marinus (Prokaryotes > Bacteria > Bacilli > Paraperibacillus)
Genes are placed on KEGG's reference pathway by orthology. The organism may not use every step.
Only part of this genome's gene assignments is listed here.

## Interactions and regulation (reference wiring, genes placed by orthology)
* Sulfate/Thiosulfate is linked to cysT (relation type not given).
* Orthophosphate is linked to the complex of pstA + pstC (relation type not given).
* L-Aspartate/L-Glutamate/L-Glutamine is linked to the complex of V1498_01740 [peb1B] + V1498_01725 [peb1C] (relation type not given).
* Spermidine/Putrescine is linked to V1498_01150 [potD] (relation type not given).
* Fe3+ is linked to V1498_12140 [afuA] (relation type not given).
* Molybdate is linked to modA (relation type not given).
* L-Cystine is linked to V1498_17730 [tcyA] (relation type not given).
* Galactose oligosaccharide/Cyclomaltodextrin/Maltodextrin is linked to V1498_09140 [ganQ] (relation type not given).
* D-Methionine is linked to V1498_18245 [metN] (relation type not given).
* Oligopeptide is linked to the complex of V1498_16365 [oppD] + opp3C + opp3b (relation type not given).
* Dipeptide/Heme/5-Aminolevulinate is linked to V1498_13375 [dppA] (relation type not given).
* Dipeptide is linked to V1498_15865 [dppC] (relation type not given).
* Methyl beta-D-galactoside is linked to the complex of mglA + mglC + mglB (relation type not given).
* Biotin is linked to V1498_04660 [bioY] (relation type not given).
* AI-2 is linked to lsrB (relation type not given).
* Biotin is linked to the complex of V1498_04660 [bioY] + V1498_00820 [ecfA2] (relation type not given).

## Genes
* V1498_12140: ABC transporter substrate-binding protein [K02012]
* modA (V1498_17195): molybdate transport system substrate-binding protein [K02020]
* pstC (V1498_01070): phosphate transport system permease protein [K02037]
* pstA (V1498_01075): phosphate transport system permease protein [K02038]
* cysT (V1498_03125): sulfate/thiosulfate transport system permease protein [K02046]
* V1498_18245: methionine ABC transporter ATP-binding protein [K02071]
* V1498_17730: amino acid ABC transporter substrate-binding protein [K02424]
* V1498_04660: biotin transporter BioY [K03523]
* ftsX (V1498_19815): cell division transport system permease protein [K09811]
* ftsE (V1498_19820): cell division transport system ATP-binding protein [K09812]
* V1498_01740: amino acid ABC transporter permease [K10040]
* V1498_01725: amino acid ABC transporter ATP-binding protein [K10041; EC 7.4.2.1]
* mglB (V1498_03315): methyl-galactoside transport system substrate-binding protein [K10540]
* mglC (V1498_03325): methyl-galactoside transport system permease protein [K10541]
* mglA (V1498_03320): methyl-galactoside transport system ATP-binding protein [K10542; EC 7.5.2.11]
* lsrB (V1498_13580): AI-2 transport system substrate-binding protein [K10555]
* V1498_01150: PotD/PotF family extracellular solute-binding protein [K11069]
* V1498_13375: ABC transporter substrate-binding protein [K12368]
* opp3b (V1498_09565): oligopeptide transport system permease protein [K15581]
* opp3C (V1498_16370): oligopeptide transport system permease protein [K15582]
* V1498_16365: ABC transporter ATP-binding protein [K15583]
* V1498_09140: sugar ABC transporter permease [K15772]
* V1498_15865: ABC transporter permease [K16201]
* V1498_00820: energy-coupling factor ABC transporter ATP-binding protein [K16787; EC 7.-.-.-]
* V1498_03890: ABC transporter permease [K16918]
* V1498_03650: ABC transporter ATP-binding protein [K18888]
* V1498_03120: sulfate ABC transporter substrate-binding protein [K23163]

The pathway described above: ABC transporters - Paraperibacillus marinus
KEGG pathway pmaf02010
Class: Environmental Information Processing > Membrane transport
